Organism: Carica papaya
Source: PapayaCyc enzyme list, placed on PMN pathways by enzyme name (computationally predicted pathway/genome database)

Reaction steps:
1. S-adenosyl-L-methionine + O-phosphoethanolamine => H+ + S-adenosyl-L-homocysteine + N-methylethanolamine phosphate (EC 2.1.1.103)
   enzyme: phosphoethanolamine N-methyltransferase, encoded by EVM.TU.SUPERCONTIG_3.400, EVM.TU.SUPERCONTIG_5.193, EVM.TU.SUPERCONTIG_610.1, EVM.TU.SUPERCONTIG_130.74, EVM.TU.SUPERCONTIG_19.270
2. S-adenosyl-L-methionine + N-methylethanolamine phosphate => H+ + N-dimethylethanolamine phosphate + S-adenosyl-L-homocysteine (EC 2.1.1.103)
   no enzyme is linked to this step in the database
3. S-adenosyl-L-methionine + N-dimethylethanolamine phosphate => H+ + phosphocholine + S-adenosyl-L-homocysteine (EC 2.1.1.103)
   no enzyme is linked to this step in the database
4. H+ + phosphocholine + CTP => CDP-choline + diphosphate (EC 2.7.7.15)
   enzyme: CTP:phosphocholine cytidylyltransferase, encoded by EVM.TU.SUPERCONTIG_30.127, EVM.TU.SUPERCONTIG_8.281, EVM.TU.SUPERCONTIG_8.282
5. a 1,2-diacyl-sn-glycerol + CDP-choline => a phosphatidylcholine + CMP + H+ (EC 2.7.8.2)
   enzyme: diacylglycerol cholinephosphotransferase, encoded by EVM.TU.SUPERCONTIG_1.262, EVM.TU.SUPERCONTIG_10.268

Genes (10): EVM.TU.SUPERCONTIG_3.400, EVM.TU.SUPERCONTIG_5.193, EVM.TU.SUPERCONTIG_610.1, EVM.TU.SUPERCONTIG_130.74, EVM.TU.SUPERCONTIG_19.270, EVM.TU.SUPERCONTIG_30.127, EVM.TU.SUPERCONTIG_8.281, EVM.TU.SUPERCONTIG_8.282, EVM.TU.SUPERCONTIG_1.262, EVM.TU.SUPERCONTIG_10.268

This is the pathway phosphatidylcholine biosynthesis II

Identifier: PWY4FS-2
Pathway class: Phosphatidylcholine Biosynthesis
Evidence in the reference record: experimental
References: PMID 11115895, 16666464, 16666397, 7998981

Summary (from the reference record of this pathway):
Phosphatidylcholine is one of the major constituents of membrane phospholipids (see superpathway of phospholipid biosynthesis II (plants)). The phosphatidylcholine biosynthetic pathways vary among different organisms. There are at least four alternative routes have been reported in plants. Two additional routes were reported in animals[PMID 438165] and bacteria[PMID 10858449]. 1) The Kennedy pathway (phosphatidylcholine biosynthesis I) depends on choline kinase and on the availability of choline. 2) The second pathway (depicted here) depends on three consecutive N-methylation steps that are carried out on phospho-bases, phosphoethanolamine, phospho-N-methylethanolamine, and phospho-N-dimethylethanolamine. 3) The third pathway (phosphatidylcholine biosynthesis III) depends on an initial N-methylation with phospho-base phosphoethanolamine, and followed by two downstream N-methylations on phosphatidyl-bases, phosphatidyl-N-methylethanolamine and phosphatidyl-N-dimethylethanolamine. In plants, phosphatidyl-N-methylethanolamine is believed to be derived from CDP-methylethanolamine, whereas in animals, it is a direct methylation product from phosphatidylethanolamine[PMID 438165]. 4) The forth pathway (phosphatidylcholine biosynthesis IV) depends on two N-methylations with phospho-base phosphoethanolamine and phospho-N-methylethanolamine, followed by a downstream N-methylation on phosphatidyl-base phosphatidyl-N-dimethylethanolamine. Radio tracer experiments with crude cell extracts suggested such a pathway in Lemna and carrot[PMID 16666464], but not in soybean. An Arabidopsis gene (AtNMT1) was isolated through functional complementation of a yeast mutant deficient in phosphatidylcholine. Assay of the AtNMT1 recombinant enzyme indicated that it catalyzes three sequential methylations of phosphoethanolamine to form phosphocholine[PMID 11115895].
